Menaquinone biosynthesis in Marinospirillum celere

Class: Quinol/quinone metabolism. Proteins placed by automatic annotation (unreviewed entries).

Sub-pathway: menaquinol from 1,4-dihydroxy-2-naphthoate
Step 1 of 2: 1,4-dihydroxy-2-naphthoate polyprenyltransferase (EC 2.5.1.74). Genes: menA (SAMN05660443_0586, A0A1I1EGA8)
  an all-trans-polyprenyl diphosphate + 1,4-dihydroxy-2-naphthoate + H(+) = a 2-demethylmenaquinol + CO2 + diphosphate [RHEA:26478]
Step 2 of 2: demethylmenaquinone methyltransferase (EC 2.1.1.163); 2-methoxy-6-polyprenyl-1,4-benzoquinol methylase (EC 2.1.1.201). Genes: ubiE (SAMN05660443_0953, A0A1I1FDF3)
  a 2-demethylmenaquinol + S-adenosyl-L-methionine = a menaquinol + S-adenosyl-L-homocysteine + H(+) [RHEA:42640]
  a 2-methoxy-6-(all-trans-polyprenyl)benzene-1,4-diol + S-adenosyl-L-methionine = a 5-methoxy-2-methyl-3-(all-trans-polyprenyl)benzene-1,4-diol + S-adenosyl-L-homocysteine + H(+) [RHEA:28286]

Not placed at a step:
Other members. Genes: SAMN05660443_1873 (A0A1I1H883)
